Pathway: Acarbose and validamycin biosynthesis - Methylobacterium radiotolerans
KEGG pathway mrd00525
Organism: Methylobacterium radiotolerans (Prokaryotes > Bacteria > Alphaproteobacteria > Methylobacterium)
Projected from a reference pathway through KEGG orthologs, so not all of it need apply to this organism.
Class: Metabolism > Biosynthesis of other secondary metabolites

Reactions
D-Glucose 1-phosphate => dTDP-glucose. dTTP + D-Glucose 1-phosphate <=> Diphosphate + dTDP-glucose (R02328, EC 2.7.7.24). Catalysed by glucose-1-phosphate thymidylyltransferase: Mrad2831_2377.
dTDP-glucose => dTDP-4-oxo-6-deoxy-D-glucose. dTDP-glucose <=> dTDP-4-oxo-6-deoxy-D-glucose + H2O (R06513, EC 4.2.1.46). Catalysed by dTDP-glucose 4,6-dehydratase: Mrad2831_2379.
